Organism: Rheinheimera mesophila. Proteins placed by automatic annotation (unreviewed entries).

Member: 3-deoxy-8-phosphooctulonate synthase (EC 2.5.1.55). Genes: kdsA (EIK76_08560, A0A3P3QIH5)
  D-arabinose 5-phosphate + phosphoenolpyruvate + H2O = 3-deoxy-alpha-D-manno-2-octulosonate-8-phosphate + phosphate [RHEA:14053]
Member: Kdo2-lipid IVA acyltransferase (EC 2.3.1.241). Genes: lpxL (EIK76_09835, A0A3P3QJF1)
  an alpha-Kdo-(2->4)-alpha-Kdo-(2->6)-lipid IVA + a fatty acyl-[ACP] = an alpha-Kdo-(2->4)-alpha-Kdo-(2->6)-(acyl)-lipid IVA + holo-[ACP] [RHEA:69396]

Pathway: lipopolysaccharide biosynthesis (bacterial outer membrane biogenesis) in Rheinheimera mesophila.
